Ascorbate and aldarate metabolism - Natronosalvus halobius
KEGG pathway halv00053
Organism: Natronosalvus halobius (Prokaryotes > Archaea > Methanobacteriota > Natronosalvus)
Genes are placed on KEGG's reference pathway by orthology. The organism may not use every step.
Class: Metabolism > Carbohydrate metabolism

## Reactions
  UDP-glucose => UDP-glucuronate. UDP-glucose + H2O + 2 NAD+ <=> UDP-glucuronate + 2 NADH + 2 H+ (R00286, EC 1.1.1.22). Catalysed by UDPglucose 6-dehydrogenase: NGM15_00340.
  D-Glucuronolactone <=> D-Glucarate. D-Glucuronolactone + NAD+ + 2 H2O <=> D-Glucarate + NADH + H+ (R02957, EC 1.2.1.3). Catalysed by aldehyde dehydrogenase (NAD+): NGM15_04825, NGM15_08515.
  2,5-Dioxopentanoate <=> 2-Oxoglutarate. 2,5-Dioxopentanoate + NADP+ + H2O <=> 2-Oxoglutarate + NADPH + H+ (R00264, EC 1.2.1.26, 1.2.1.3). Catalysed by aldehyde dehydrogenase (NAD+): NGM15_04825, NGM15_08515; 2,5-dioxopentanoate dehydrogenase: NGM15_03590.
  L-Arabinose <=> L-Arabinono-1,4-lactone. L-Arabinose + NAD+ <=> L-Arabinono-1,4-lactone + NADH + H+ (R01757, EC 1.1.1.376). Catalysed by L-arabinose 1-dehydrogenase [NAD(P)+]: NGM15_00895.
  L-Arabinose <=> L-Arabinono-1,4-lactone. L-Arabinose + NADP+ <=> L-Arabinono-1,4-lactone + NADPH + H+ (R10787, EC 1.1.1.376). Catalysed by L-arabinose 1-dehydrogenase [NAD(P)+]: NGM15_00895.
